DNA replication in Acinetobacter pittii PHEA-2

Class: Genetic information processing. Proteins placed by automatic annotation (unreviewed entries).

Member: ribonucleoside-diphosphate reductase (EC 1.17.4.1). Genes: nrdB (BDGL_000011, F0KPL5), nrdA (BDGL_000013, F0KPL7)
  a 2'-deoxyribonucleoside 5'-diphosphate + [thioredoxin]-disulfide + H2O = a ribonucleoside 5'-diphosphate + [thioredoxin]-dithiol [RHEA:23252]
